Heme A biosynthesis in Hyphomicrobium denitrificans ATCC 51888

Class: Porphyrin-containing compound metabolism. Proteins placed by automatic annotation (unreviewed entries).

Sub-pathway: heme A from heme O
Step 1 of 1: heme a synthase (EC 1.17.99.9). Genes: ctaA (Hden_1385, D8JX61)
  Fe(II)-heme o + 2 A + H2O = Fe(II)-heme a + 2 AH2 [RHEA:63388]
